Organism: Coffea canephora
Source: MapMan bin assignment (PLAZA 5.0)

Genes assigned to this bin (1):
- Cc01_g11440

MapMan bin: Protein homeostasis > ubiquitin-proteasome system > ubiquitin-fold protein conjugation > SUMO conjugation (sumoylation) > SUMO E3 ligase activities > E3 ligase (SIZ1)
Identifier: 19.2.2.2.4.1
Parent bin: Protein homeostasis > ubiquitin-proteasome system > ubiquitin-fold protein conjugation > SUMO conjugation (sumoylation) > SUMO E3 ligase activities
